# Protein biosynthesis > organelle machinery > plastidial ribosome > large ribosomal subunit proteome > component psRPL29

Organism: Asparagus officinalis
Source: MapMan bin assignment (PLAZA 5.0)

Genes assigned to this bin (1):
- evm.TU.AsparagusV1_03.233.V1.1

Identifier: 17.7.2.1.25
Parent bin: Protein biosynthesis > organelle machinery > plastidial ribosome > large ribosomal subunit proteome
